# Lipid metabolism > lipid degradation > phospholipase activities > phospholipase A2 activities > phospholipase A2 (pPLA2-III)

Organism: Elaeis guineensis
Source: MapMan bin assignment (PLAZA 5.0)

Genes assigned to this bin (7):
p5.00_sc00010_p0070, p5.00_sc00022_p0033, p5.00_sc00030_p0119, p5.00_sc00071_p0113, p5.00_sc00079_p0005, p5.00_sc00205_p0006, p5.00_sc00208_p0004

Identifier: 5.7.2.2.4
Parent bin: Lipid metabolism > lipid degradation > phospholipase activities > phospholipase A2 activities
